Organism: Corvus moneduloides. Proteins placed by automatic annotation (unreviewed entries).

Sub-pathway: IMP from AMP
Step 1 of 1: AMP deaminase (EC 3.5.4.6). Genes: AMPD3 (A0A8C3DUL7), AMPD2 (A0A8C3EGR1), AMPD1 (A0A8C3EXF7)
  AMP + H2O + H(+) = IMP + NH4(+) [RHEA:14777]

Sub-pathway: IMP from hypoxanthine
Step 1 of 1: hypoxanthine phosphoribosyltransferase (EC 2.4.2.8). Genes: PRTFDC1 (A0A8C3EM36)
  IMP + diphosphate = hypoxanthine + 5-phospho-alpha-D-ribose 1-diphosphate [RHEA:17973]
Step 1 of 1: hypoxanthine phosphoribosyltransferase (EC 2.4.2.8). Genes: HPRT1 (A0A8C3E098)
  IMP + diphosphate = hypoxanthine + 5-phospho-alpha-D-ribose 1-diphosphate [RHEA:17973]
  GMP + diphosphate = guanine + 5-phospho-alpha-D-ribose 1-diphosphate [RHEA:25424]

Not placed at a step:
Other members. Genes: PRTFDC1 (A0A8C3EJ99)

Pathway: IMP biosynthesis via salvage pathway (purine metabolism) in Corvus moneduloides.
